Polypeptide chain elongation in Chryseobacterium phosphatilyticum

Class: Protein biosynthesis. Proteins placed by automatic annotation (unreviewed entries).

Other members. Genes: efp (C1631_010580, A0A316X9B8)
